Organism: Magnolia biondii
Source: MapMan bin assignment (PLAZA 5.0)

Protein (2):
MBI06_g46728_MAGBIO, MBI06_g29328_MAGBIO

MapMan bin: Photosynthesis > photophosphorylation > linear electron flow > ferredoxin-NADP reductase (FNR) activity > FNR membrane-tethering
Identifier: 1.1.5.2.2
Parent bin: Photosynthesis > photophosphorylation > linear electron flow > ferredoxin-NADP reductase (FNR) activity
Child terms with annotated genes: Photosynthesis > photophosphorylation > linear electron flow > ferredoxin-NADP reductase (FNR) activity > FNR membrane-tethering > FNR-recruitment protein (TROL) (2)
